Gluconeogenesis in Rhodotorula diobovata

Class: Carbohydrate biosynthesis. Proteins placed by automatic annotation (unreviewed entries).

Member: triose-phosphate isomerase (EC 5.3.1.1). Genes: DMC30DRAFT_418895 (A0A5C5FNE9)
  D-glyceraldehyde 3-phosphate = dihydroxyacetone phosphate [RHEA:18585]
Member: phosphoenolpyruvate carboxykinase (ATP) (EC 4.1.1.49). Genes: DMC30DRAFT_374879 (A0A5C5FYT0)
  oxaloacetate + ATP = phosphoenolpyruvate + ADP + CO2 [RHEA:18617]
Member: pyruvate carboxylase (EC 6.4.1.1). Genes: DMC30DRAFT_393965 (A0A5C5G0E9)
  hydrogencarbonate + pyruvate + ATP = oxaloacetate + ADP + phosphate + H(+) [RHEA:20844]
